Heme A biosynthesis in Paracoccus sphaerophysae

Class: Porphyrin-containing compound metabolism. Proteins placed by automatic annotation (unreviewed entries).

Sub-pathway: heme A from heme O
Step 1 of 1: heme a synthase (EC 1.17.99.9). Genes: ctaA (IC63_16315, A0A099ETE8)
  Fe(II)-heme o + 2 A + H2O = Fe(II)-heme a + 2 AH2 [RHEA:63388]
